A KEGG organism pathway
Organism: Mucilaginibacter ginsenosidivorans (Prokaryotes > Bacteria > Bacteroidota > Mucilaginibacter)
Genes are placed on KEGG's reference pathway by orthology. The organism may not use every step.

Genes
  FRZ54_11040: phospho-N-acetylmuramoyl-pentapeptide-transferase [K01000; EC 2.7.8.13]
  FRZ54_19395: bifunctional UDP-N-acetylmuramoyl-tripeptide:D-alanyl-D-alanine ligase/alanine racemase [K01798; EC 5.1.1.1, 6.3.2.10]
  FRZ54_17660: D-alanine--D-alanine ligase [K01921; EC 6.3.2.4]
  murF (FRZ54_03040): UDP-N-acetylmuramoyl-tripeptide--D-alanyl-D-alanine ligase [K01929; EC 6.3.2.10]
  murG (FRZ54_11055): undecaprenyldiphospho-muramoylpentapeptide beta-N-acetylglucosaminyltransferase [K02563; EC 2.4.1.227]

Name of this pathway: Vancomycin resistance - Mucilaginibacter ginsenosidivorans
KEGG pathway mgin01502
Class: Human Diseases > Drug resistance: antimicrobial
